Photosynthesis - Ostreococcus lucimarinus
KEGG pathway olu00195
Organism: Ostreococcus lucimarinus (Eukaryotes > Plants > Green algae > Mamiellophyceae)
The steps and any description are KEGG's general ones. This genome's genes are matched to them by orthology.
Class: Metabolism > Energy metabolism

Reactions:
- Plastoquinol + Oxidized plastocyanin => Plastoquinone + Reduced plastocyanin. Plastoquinol + 2 Oxidized plastocyanin + 2 H+ <=> Plastoquinone + 2 Reduced plastocyanin + 4 H+ (R03817, EC 7.1.1.6). Catalysed by cytochrome b6-f complex iron-sulfur subunit: PETC (OSTLU_40083).

Other genes on the map:
- psbM (OSTLU_26707): putative PsbM, PSII-M, photosystem II polypeptide, typically encoded in the chloroplast genome [K02714]
- psbO (OSTLU_29311): PsbO, PSII-O, OEE1, photosystem II polypeptide, oxygen evolving enhancer 1 [K02716]
- psbP (OSTLU_48109): oxygen evolving enhancer 2 of Photosystem II [K02717]
- PSBP3 (OSTLU_118778): lumenal PsbP-like protein [K02717]
- psbQ (OSTLU_27803): PsbQ, PSII-Q, OEE3, photosystem II polypeptide, oxygen evolving enhancer 3 [K08901]
- psbR (OSTLU_31905): PsbR, PSII-R, photosystem II polypeptide [K03541]
- PSBS (OSTLU_15953): Photosystem II protein [K03542]
- psbW (OSTLU_119497): Photosystem II reaction center W protein, chloroplast precursor [K02721]
- psbZ (OSTLU_33201): possible PsbZ, PSII-Z, photosystem II polypeptide [K08902]
- OSTLU_26855: predicted protein [K08902]
- psbW (OSTLU_40772): PsbW, PSII-W, photosystem II polypeptide [K08903]
- psaD (OSTLU_51423): PsaD, PSI-D, subunit II, photosystem I protein [K02692]
- psaE (OSTLU_119378): Photosystem I reaction center subunit IV, probable [K02693]
- psaF (OSTLU_31108): PsaF, PSI-F, subunit III, photosystem I polypeptide [K02694]
- psaG (OSTLU_31549): PsaG, PSI-G, subunit V, photosystem I polypeptide [K08905]
- psaHa (OSTLU_27383): PsaH, PSI-H, subunit VI, photosystem I polypeptide [K02695]
- psaH (OSTLU_9089): PsaH, PSI-H, subunit VI, photosystem I polypeptide [K02695]
- psaK (OSTLU_37677): putative PsaK, PSI-K, subunit X, photosystem I polypeptide [K02698]
- psaL (OSTLU_119502): photosystem I subunit XI precursor [K02699]
- psaN (OSTLU_31962): PsaN, PSI-N, photosystem I polypeptide [K02701]
- psaO (OSTLU_14386): possible PsaO, PSI-O, photosystem I polypeptide [K14332]
- OSTLU_32458: predicted protein [K02637]
- PETN (OSTLU_26720): subunit PetN of cytochrome b6f complex [K03689]
- PCY1 (OSTLU_34733): plastocyanin, chloroplast precursor [K02638]
- OSTLU_9385: predicted protein [K02639]
- OSTLU_8944: predicted protein [K02639]
- OSTLU_37765: predicted protein [K02639]
- OSTLU_10664: predicted protein [K02639]
- OSTLU_28333: predicted protein [K02641; EC 1.18.1.2]
- CYC4 (OSTLU_9790): distinct from photosynthetic electron transfer catalyst, CYC6 [K08906]
- OSTLU_24766: F-ATPase family transporter: protons (chloroplast) [K02115]
- OSTLU_32540: F-ATPase family transporter: protons (chloroplast) [K02113]
- OSTLU_13609: F-ATPase family transporter: protons (mitochondrial) [K02109]
